Organism: Fictibacillus solisalsi. Proteins placed by automatic annotation (unreviewed entries).

Sub-pathway: NH(3) and pyruvate from L-alanine
Step 1 of 1: alanine dehydrogenase (EC 1.4.1.1). Genes: SAMN04488137_2476 (A0A1G9WZA0), SAMN04488137_4437 (A0A1H0BAI7)
  L-alanine + NAD(+) + H2O = pyruvate + NH4(+) + NADH + H(+) [RHEA:18405]

Pathway: L-alanine degradation via dehydrogenase pathway (amino-acid degradation) in Fictibacillus solisalsi.
